Menaquinone biosynthesis in Sphingobium lactosutens DS20

Class: Quinol/quinone metabolism. Proteins placed by automatic annotation (unreviewed entries).

Sub-pathway: menaquinol from 1,4-dihydroxy-2-naphthoate
Step 2 of 2: demethylmenaquinone methyltransferase (EC 2.1.1.163); 2-methoxy-6-polyprenyl-1,4-benzoquinol methylase (EC 2.1.1.201). Genes: ubiE (RLDS_27005, T0ILV4)
  a 2-demethylmenaquinol + S-adenosyl-L-methionine = a menaquinol + S-adenosyl-L-homocysteine + H(+) [RHEA:42640]
  a 2-methoxy-6-(all-trans-polyprenyl)benzene-1,4-diol + S-adenosyl-L-methionine = a 5-methoxy-2-methyl-3-(all-trans-polyprenyl)benzene-1,4-diol + S-adenosyl-L-homocysteine + H(+) [RHEA:28286]
